Peptidyl-diphthamide biosynthesis in Heliocybe sulcata

Class: Protein modification. Proteins placed by automatic annotation (unreviewed entries).

Member: 2-(3-amino-3-carboxypropyl)histidine synthase (EC 2.5.1.108). Genes: OE88DRAFT_1652390 (A0A5C3NQB4)
  L-histidyl-[translation elongation factor 2] + S-adenosyl-L-methionine = 2-[(3S)-amino-3-carboxypropyl]-L-histidyl-[translation elongation factor 2] + S-methyl-5'-thioadenosine + H(+) [RHEA:36783]
Member: diphthine methyl ester synthase (EC 2.1.1.314). Genes: OE88DRAFT_1712808 (A0A5C3N1K6)
  2-[(3S)-amino-3-carboxypropyl]-L-histidyl-[translation elongation factor 2] + 4 S-adenosyl-L-methionine = diphthine methyl ester-[translation elongation factor 2] + 4 S-adenosyl-L-homocysteine + 3 H(+) [RHEA:42652]
Member. Genes: OE88DRAFT_1629856 (A0A5C3N2H2)
  2 [3Fe-4S](0)-[protein] + 2 Fe(2+)-[Dph3] + NADH = 2 [4Fe-4S](1+)-[protein] + 2 [Dph3] + NAD(+) + H(+) [RHEA:71239]
  [3Fe-4S](1+)-[protein] + Fe(2+)-[Dph3] = [3Fe-4S](0)-[protein] + Fe(3+)-[Dph3] [RHEA:71235]
Other members. Genes: OE88DRAFT_1659597 (A0A5C3N1M2), OE88DRAFT_1740870 (A0A5C3NHH5)
